Organism: Arabidopsis thaliana
Source: MapMan bin assignment (Mercator4 X4, Ensembl Plants 39)

Genes assigned to this bin (1):
- Pol{lambda} (DNA polymerase lambda (POLL))

MapMan bin: DNA damage response > DNA repair polymerase activities > DNA polymerase lambda
Identifier: 14.4.4
Parent bin: DNA damage response > DNA repair polymerase activities
